Organism: Chenopodium quinoa
Source: MapMan bin assignment (PLAZA 5.0)

Isopentenyl phosphate kinase (2):
LOC110706388 LOC110713255

Mono-/sesquiterpene-/diterpene synthase (42):
AUR62004863, AUR62006347, AUR62012567, AUR62012569, AUR62012570, AUR62012575, AUR62014625, AUR62014629, AUR62014633, AUR62014765, AUR62014767, AUR62019353, AUR62024378, AUR62029247, AUR62029284, AUR62029706, AUR62029707, AUR62030067, AUR62030071, AUR62034207, AUR62034211, AUR62034213, AUR62034217, AUR62034218, AUR62041156,
AUR62044185, LOC110690639, LOC110690811, LOC110693149, LOC110693152, LOC110693172, LOC110693176, LOC110693318, LOC110698749, LOC110698900, LOC110703107, LOC110703332, LOC110706849, LOC110706853, LOC110725889, LOC110729050, LOC110733209

Triterpenoid synthase (21):
AUR62001315, LOC110683761, LOC110731879, AUR62027980, LOC110712443, LOC110710188, AUR62025697, LOC110726758, LOC110692780, LOC110726783, AUR62027976, LOC110710417, LOC110696535, LOC110687933, LOC110726782, LOC110710420, AUR62025698, LOC110687697, AUR62027975, LOC110726784, LOC110687932

MapMan bin: Secondary metabolism > terpenoids > terpene biosynthesis
Identifier: 9.1.4
Parent bin: Secondary metabolism > terpenoids
Child terms with annotated genes: Secondary metabolism > terpenoids > terpene biosynthesis > isopentenyl phosphate kinase (2); Secondary metabolism > terpenoids > terpene biosynthesis > mono-/sesquiterpene-/diterpene synthase (42); Secondary metabolism > terpenoids > terpene biosynthesis > triterpenoid synthase (21)
